Nicotinate and nicotinamide metabolism in Clostridiales Family XIII bacterium CIM:MAG 1057 (metagenomic species pangenome msp_0665)
Subsystem of Gut microbiome atlas model msp_0665, a genome-scale metabolic model of Clostridiales Family XIII bacterium CIM:MAG 1057 (metagenomic species pangenome msp_0665). It holds 16 reactions.
The model file names no subsystems; reactions are grouped by the subsystem or pathway that their identifiers have in BiGG, VMH, KEGG or MetaCyc, so a group may be only a fragment of its pathway.

- H2O + NAD => AMP + Nicotinamide ribonucleotide in the cytosol. NAD+ phosphohydrolase (EC 3.6.1.22, 3.6.1.9), no gene assigned.
- ATP + Nicotinamide ribonucleotide <=> NAD + PPi in the cytosol. ATP:nicotinamide-nucleotide adenylyltransferase (EC 2.7.7.1, 2.7.7.18), no gene assigned.
- H2O + Nicotinamide ribonucleotide => NH3 + Nicotinate ribonucleotide in the cytosol. Nicotinamide-D-ribonucleotide amidohydrolase (EC 3.5.1.42), no gene assigned.
- PPi + Nicotinate ribonucleotide <=> H+ + PRPP + Niacin in the cytosol. Nicotinate D-ribonucleotide:pyrophosphate phosphoribosyltransferase (EC 2.4.2.11), no gene assigned.
- CO2 + PPi + Nicotinate ribonucleotide <=> 2 H+ + PRPP + Quinolinate in the cytosol. Nicotinate-nucleotide:pyrophosphate phosphoribosyltransferase (EC 2.4.2.19), no gene assigned.
- Phosphate + Nicotinate D-ribonucleoside <=> Niacin + Ribose 1-phosphate in the cytosol. Nicotinate D-ribonucleoside:orthophosphate ribosyltransferase (EC 2.4.2.1), no gene assigned.
- Phosphate + N-Ribosylnicotinamide <=> Nicotinamide + Ribose 1-phosphate in the cytosol. N-Ribosylnicotinamide:orthophosphate ribosyltransferase (EC 2.4.2.1), no gene assigned.
- ATP + Nicotinate ribonucleotide <=> PPi + Deamido-NAD in the cytosol. ATP:nicotinamide-nucleotide adenylyltransferase (EC 2.7.7.1, 2.7.7.18), no gene assigned.
- H2O + ATP + L-Glutamine + Deamido-NAD => NAD + PPi + AMP + L-Glutamate in the cytosol. Deamido-NAD+:L-glutamine amido-ligase (AMP-forming) (EC 6.3.5.1), no gene assigned.
- H2O + Deamido-NAD => AMP + Nicotinate ribonucleotide in the cytosol. Deamino-NAD+ nucleotidohydrolase (EC 3.6.1.9, 3.6.1.22), no gene assigned.
- H2O + Nicotinate ribonucleotide => Phosphate + H+ + Nicotinate D-ribonucleoside in the cytosol. Nicotinate D-ribonucleotide phosphohydrolase (EC 3.1.3.5), no gene assigned.
- H2O + Nicotinamide ribonucleotide => Phosphate + H+ + N-Ribosylnicotinamide in the cytosol. Nicotinamide ribonucleotide phosphohydrolase (EC 3.1.3.5), no gene assigned.
- ATP + NAD => NADP + ADP in the cytosol. ATP:NAD+ 2'-phosphotransferase (EC 2.7.1.23), no gene assigned.
- O2 + L-Aspartate => H2O2 + H+ + Iminoaspartate in the cytosol. L-aspartate oxidase (EC 1.4.3.16), no gene assigned.
- 2,3-Dimethylmalate <=> H2O + Dimethylmaleic acid in the cytosol. 2,3-Dimethylmalate hydro-lyase (EC 4.2.1.85), no gene assigned.
- H2O + Maleamate => NH3 + Maleate in the cytosol. Pyrazinamidase (EC 3.5.1.-), no gene assigned.